Taurine and hypotaurine metabolism in unclassified Roseburia (metagenomic species pangenome msp_0459)
Subsystem of Gut microbiome atlas model msp_0459, a genome-scale metabolic model of unclassified Roseburia (metagenomic species pangenome msp_0459). It holds 3 reactions.
The model file names no subsystems; reactions are grouped by the subsystem or pathway that their identifiers have in BiGG, VMH, KEGG or MetaCyc, so a group may be only a fragment of its pathway.

reaction | equation | compartment | EC | gene rule | PMID
Acetyl-CoA:orthophosphate acetyltransferase | Phosphate + Acetyl-CoA + H+ <=> CoA + Acetylphosphate | cytosol | 2.3.1.8 | - | -
ATP:acetate phosphotransferase | ADP + Acetylphosphate => ATP + Acetate + H+ | cytosol | 2.7.2.1, 2.7.2.15 | - | -
rxn01758 | H2O + NAD + 3-Sulfinoalanine => NADH + H+ + L-Cysteate | cytosol | - | - | -